Chromatin organisation > post-translational histone modification > histone acetylation > HD2-type histone deacetylase *(HD2/HDT)
Solanum tuberosum, MapMan bin assignment (Mercator4 v7, UniTato)

Identifier: 11.3.2.4
Parent bin: Chromatin organisation > post-translational histone modification > histone acetylation

Genes assigned to this bin (4):
Soltu.DM.04G014010, Soltu.DM.09G004260, Soltu.DM.10G022080, Soltu.DM.11G021230
